A KEGG organism pathway
Organism: Hominenteromicrobium mulieris (Prokaryotes > Bacteria > Clostridia > Hominenteromicrobium)
Derived from the reference map by orthology, which does not show that the pathway is active here.
Only part of this genome's gene assignments is listed here.

[Reactions]
- Oxaloacetate + Propanoyl-CoA <=> 2-Methylcitrate. 2-Methylcitrate + CoA <=> Propanoyl-CoA + Oxaloacetate + H2O (R00931, EC 2.3.3.5). Catalysed by 2-methylcitrate synthase: ACI0CA_04190.
- 2-Oxobutanoate <=> Propanoyl-CoA. 2-Oxobutanoate + CoA <=> Propanoyl-CoA + Formate (R06987, EC 2.3.1.54). Catalysed by formate C-acetyltransferase: pflB (ACI0CA_13615).
- Acetyl-CoA => Malonyl-CoA. ATP + Acetyl-CoA + HCO3- <=> ADP + Orthophosphate + Malonyl-CoA (R00742, EC 6.4.1.2). Catalysed by acetyl-CoA carboxylase carboxyl transferase subunit beta: accD (ACI0CA_01045); acetyl-CoA carboxylase biotin carboxyl carrier protein: accB (ACI0CA_01030).
- Propane-1,2-diol <=> (S)-Lactaldehyde. Propane-1,2-diol + NAD+ <=> (S)-Lactaldehyde + NADH + H+ (R02257, EC 1.1.1.77). Catalysed by lactaldehyde reductase: fucO (ACI0CA_14035).

The pathway described above: Propanoate metabolism - Hominenteromicrobium mulieris
KEGG pathway hmb00640
Class: Metabolism > Carbohydrate metabolism
